beta-Alanine metabolism - Molothrus aeneus (bronzed cowbird)
KEGG pathway maen00410
Organism: Molothrus aeneus (bronzed cowbird) (Eukaryotes > Animals > Birds > Passeriformes)
Genes are placed on KEGG's reference pathway by orthology. The organism may not use every step.
Only part of this genome's gene assignments is listed here.
Class: Metabolism > Metabolism of other amino acids

Malonate semialdehyde pathway, propanoyl-CoA => acetyl-CoA (module M00013, partly present):
1) Propanoyl-CoA <=> Propenoyl-CoA. Electron-transferring flavoprotein + Propanoyl-CoA <=> Reduced electron-transferring flavoprotein + Propenoyl-CoA (R04432, EC 1.3.8.1). Catalysed by butyryl-CoA dehydrogenase: ACADS (136564502). Alternatively: Propanoyl-CoA + Oxygen <=> Propenoyl-CoA + Hydrogen peroxide (R12356, EC 1.3.3.6). Catalysed by acyl-CoA oxidase: ACOX3 (136555723), ACOX1 (136566583).
2) Propenoyl-CoA <=> 3-Hydroxypropionyl-CoA. 3-Hydroxypropionyl-CoA <=> Propenoyl-CoA + H2O (R03045, EC 4.2.1.17). Catalysed by enoyl-CoA hydratase: ECHS1 (136559491); enoyl-CoA hydratase / 3-hydroxyacyl-CoA dehydrogenase / 3,2-trans-enoyl-CoA isomerase: EHHADH (136560708); enoyl-CoA hydratase / long-chain 3-hydroxyacyl-CoA dehydrogenase: HADHA (136555106).
3) 3-Hydroxypropionyl-CoA <=> 3-Hydroxypropanoate. 3-Hydroxypropanoate + CoA <=> 3-Hydroxypropionyl-CoA + H2O (R03158, EC 3.1.2.4). Catalysed by 3-hydroxyisobutyryl-CoA hydrolase: HIBCH (136558795).
4) 3-Hydroxypropanoate <=> 3-Oxopropanoate. Reaction R01608.
5) 3-Oxopropanoate => Acetyl-CoA. 3-Oxopropanoate + CoA + NAD+ <=> Acetyl-CoA + CO2 + NADH + H+ (R00705, EC 1.2.1.18, 1.2.1.27). Catalysed by malonate-semialdehyde dehydrogenase (acetylating) / methylmalonate-semialdehyde dehydrogenase: ALDH6A1 (136557622). Alternatively: 3-Oxopropanoate + CoA + NADP+ <=> Acetyl-CoA + CO2 + NADPH + H+ (R00706, EC 1.2.1.18). Catalysed by malonate-semialdehyde dehydrogenase (acetylating) / methylmalonate-semialdehyde dehydrogenase: ALDH6A1.

Further reactions:
  Carnosine => beta-Alanine + L-Histidine. Carnosine + H2O <=> beta-Alanine + L-Histidine (R01166, EC 3.4.13.18, 3.4.13.20). Catalysed by beta-Ala-His dipeptidase: CNDP1 (136554271); cytosolic nonspecific dipeptidase: CNDP2 (136563612).
  beta-Alanyl-N(pi)-methyl-L-histidine => beta-Alanine. beta-Alanyl-N(pi)-methyl-L-histidine + H2O <=> beta-Alanine + N(pi)-Methyl-L-histidine (R03288, EC 3.4.13.20). Catalysed by beta-Ala-His dipeptidase: CNDP1.
  L-Aspartate => beta-Alanine. L-Aspartate <=> beta-Alanine + CO2 (R00489, EC 4.1.1.15). Catalysed by glutamate decarboxylase: GAD2 (136557887), GAD1 (136558863).
  Malonyl-CoA => Acetyl-CoA. Malonyl-CoA <=> Acetyl-CoA + CO2 (R00233, EC 4.1.1.9). Catalysed by malonyl-CoA decarboxylase: MLYCD (136561165).
  5,6-Dihydrouracil <=> Uracil. 5,6-Dihydrouracil + NADP+ <=> Uracil + NADPH + H+ (R00978, EC 1.3.1.2). Catalysed by dihydropyrimidine dehydrogenase (NADP+): DPYD (136559919).
  3-Ureidopropionate <=> beta-Alanine. 3-Ureidopropionate + H2O <=> beta-Alanine + CO2 + Ammonia (R00905, EC 3.5.1.6). Catalysed by beta-ureidopropionase: UPB1 (136564326).
  3-Aminopropanal => beta-Alanine. 3-Aminopropanal + NAD+ + H2O <=> beta-Alanine + NADH + H+ (R00904, EC 1.2.1.3, 1.2.1.5). Catalysed by aldehyde dehydrogenase (NAD(P)+): 136557519; aldehyde dehydrogenase family 9 member A1: ALDH9A1 (136559833); aldehyde dehydrogenase family 7 member A1: ALDH7A1 (136568654).
  4-Aminobutyraldehyde => 4-Aminobutanoate. 4-Aminobutyraldehyde + NAD+ + H2O <=> 4-Aminobutanoate + NADH + H+ (R02549, EC 1.2.1.3). Catalysed by aldehyde dehydrogenase family 9 member A1: ALDH9A1; aldehyde dehydrogenase family 7 member A1: ALDH7A1.
  1,3-Diaminopropane => 3-Aminopropanal. 1,3-Diaminopropane + Oxygen + H2O <=> 3-Aminopropanal + Ammonia + Hydrogen peroxide (R03139, EC 1.4.3.21). Catalysed by primary-amine oxidase: 136567417, AOC3 (136567418).
